Flavonoid biosynthesis - Lolium perenne (perennial ryegrass)
KEGG pathway lper00941
Organism: Lolium perenne (perennial ryegrass) (Eukaryotes > Plants > Monocots > Grass family)
The steps and any description are KEGG's general ones. This genome's genes are matched to them by orthology.
Class: Metabolism > Biosynthesis of other secondary metabolites

[Flavonoid biosynthesis, naringenin => pelargonidin (module M00138, complete in this genome)]
1) Naringenin => Dihydrokaempferol. Naringenin + 2-Oxoglutarate + Oxygen <=> Dihydrokaempferol + Succinate + CO2 (R02444, EC 1.14.11.9). Catalysed by naringenin 3-dioxygenase: 127336783.
2) Dihydrokaempferol => cis-3,4-Leucopelargonidin. cis-3,4-Leucopelargonidin + NADP+ <=> Dihydrokaempferol + NADPH + H+ (R03123, EC 1.1.1.219). Catalysed by bifunctional dihydroflavonol 4-reductase/flavanone 4-reductase: 127343060.
3) cis-3,4-Leucopelargonidin => Pelargonidin. cis-3,4-Leucopelargonidin + 2-Oxoglutarate + Oxygen <=> Pelargonidin + Succinate + CO2 + 2 H2O (R04276, EC 1.14.20.4). Catalysed by anthocyanidin synthase: 127311674.

[Flavanone biosynthesis, p-coumaroyl-CoA => liquiritigenin (module M00940, partly present)]
1) p-Coumaroyl-CoA => Isoliquiritigenin. p-Coumaroyl-CoA + 3 Malonyl-CoA + NADPH + H+ <=> Isoliquiritigenin + 4 CoA + 3 CO2 + NADP+ + H2O (R06568, EC 2.3.1.170). Catalysed by chalcone synthase: 127292658, 127292660, 127292662, 127292664, 127294961.
2) Isoliquiritigenin <=> Liquiritigenin (R06556, EC 5.5.1.6). Catalysed by chalcone isomerase: 127292143, 127300065.

[Further reactions]
Naringenin => Eriodictyol. Naringenin + [Reduced NADPH---hemoprotein reductase] + Oxygen <=> Eriodictyol + [Oxidized NADPH---hemoprotein reductase] + H2O (R02442, EC 1.14.14.81, 1.14.14.82). Catalysed by flavonoid 3'-monooxygenase: 127307462, 127312600; flavonoid 3',5'-hydroxylase: 127332231.
Luteolin => Tricetin. Luteolin + [Reduced NADPH---hemoprotein reductase] + Oxygen <=> Tricetin + [Oxidized NADPH---hemoprotein reductase] + H2O (R10260, EC 1.14.14.81). Catalysed by flavonoid 3',5'-hydroxylase: 127332231.
Eriodictyol => Taxifolin. Eriodictyol + 2-Oxoglutarate + Oxygen <=> Taxifolin + Succinate + CO2 (R03640, EC 1.14.11.9). Catalysed by naringenin 3-dioxygenase: 127336783.
Taxifolin => Quercetin. Taxifolin + 2-Oxoglutarate + Oxygen <=> Quercetin + Succinate + CO2 + H2O (R02160, EC 1.14.20.6). Catalysed by flavonol synthase: 127305944, 127319118, 127336784.
Quercetin => Myricetin. Quercetin + [Reduced NADPH---hemoprotein reductase] + Oxygen <=> Myricetin + [Oxidized NADPH---hemoprotein reductase] + H2O (R10258, EC 1.14.14.81). Catalysed by flavonoid 3',5'-hydroxylase: 127332231.
Taxifolin => Leucocyanidin. Leucocyanidin + NADP+ <=> Taxifolin + NADPH + H+ (R03636, EC 1.1.1.219). Catalysed by bifunctional dihydroflavonol 4-reductase/flavanone 4-reductase: 127343060.
Leucocyanidin => Cyanidin. Cyanidin + Succinate + CO2 + 2 H2O <=> Leucocyanidin + 2-Oxoglutarate + Oxygen + H+ (R05036, EC 1.14.20.4). Catalysed by anthocyanidin synthase: 127311674.
Cyanidin => (-)-Epicatechin. (-)-Epicatechin + 2 NADP+ <=> Cyanidin + 2 NADPH + H+ (R06542, EC 1.3.1.77). Catalysed by anthocyanidin reductase: 127319508, 127330289, 127335043, 127336090, 127336091, 127336092, 127336093, 127336094.
Leucocyanidin => Taxifolin. Leucocyanidin + 2-Oxoglutarate + Oxygen <=> Taxifolin + Succinate + CO2 + H2O (R05723, EC 1.14.20.4). Catalysed by anthocyanidin synthase: 127311674.
Taxifolin => Dihydromyricetin. Taxifolin + [Reduced NADPH---hemoprotein reductase] + Oxygen <=> Dihydromyricetin + [Oxidized NADPH---hemoprotein reductase] + H2O (R03639, EC 1.14.14.81). Catalysed by flavonoid 3',5'-hydroxylase: 127332231.
Dihydromyricetin => Leucodelphinidin. Leucodelphinidin + NADP+ <=> Dihydromyricetin + NADPH + H+ (R05038, EC 1.1.1.219). Catalysed by bifunctional dihydroflavonol 4-reductase/flavanone 4-reductase: 127343060.
Leucodelphinidin => Delphinidin. Delphinidin + Succinate + CO2 + 2 H2O <=> Leucodelphinidin + 2-Oxoglutarate + Oxygen + H+ (R05037, EC 1.14.20.4). Catalysed by anthocyanidin synthase: 127311674.
Delphinidin => (-)-Epigallocatechin. (-)-Epigallocatechin + 2 NADP+ <=> Delphinidin + 2 NADPH + H+ (R06543, EC 1.3.1.77). Catalysed by anthocyanidin reductase: 127319508, 127330289, 127335043, 127336090, 127336091, 127336092, 127336093, 127336094.
Leucodelphinidin => (+)-Gallocatechin. Leucodelphinidin + NADPH + H+ <=> (+)-Gallocatechin + NADP+ + H2O (R06533, EC 1.17.1.3). Catalysed by leucoanthocyanidin reductase: 127349037.
Dihydromyricetin => Myricetin. Dihydromyricetin + 2-Oxoglutarate + Oxygen <=> Myricetin + Succinate + CO2 + H2O (R06539, EC 1.14.20.6). Catalysed by flavonol synthase: 127305944, 127319118, 127336784.
Leucocyanidin => (+)-Catechin. Leucocyanidin + NADPH + H+ <=> (+)-Catechin + NADP+ + H2O (R06532, EC 1.17.1.3). Catalysed by leucoanthocyanidin reductase: 127349037.
Eriodictyol => Luteoforol. Luteoforol + NADP+ <=> Eriodictyol + NADPH + H+ (R04901, EC 1.1.1.234). Catalysed by bifunctional dihydroflavonol 4-reductase/flavanone 4-reductase: 127343060.
Eriodictyol => Pentahydroxyflavanone. Eriodictyol + [Reduced NADPH---hemoprotein reductase] + Oxygen <=> Pentahydroxyflavanone + [Oxidized NADPH---hemoprotein reductase] + H2O (R04902, EC 1.14.14.81). Catalysed by flavonoid 3',5'-hydroxylase: 127332231.
Pentahydroxyflavanone => Dihydromyricetin. Pentahydroxyflavanone + 2-Oxoglutarate + Oxygen <=> Dihydromyricetin + Succinate + CO2 (R05039, EC 1.14.11.9). Catalysed by naringenin 3-dioxygenase: 127336783.
Eriodictyol => Luteolin. Eriodictyol + [Reduced NADPH---hemoprotein reductase] + Oxygen <=> Luteolin + [Oxidized NADPH---hemoprotein reductase] + 2 H2O (R12279, EC 1.14.19.76). Catalysed by flavone synthase II: 127331054.
Apigenin => Luteolin. Apigenin + [Reduced NADPH---hemoprotein reductase] + Oxygen <=> Luteolin + [Oxidized NADPH---hemoprotein reductase] + H2O (R06537, EC 1.14.14.81, 1.14.14.82). Catalysed by flavonoid 3'-monooxygenase: 127307462, 127312600; flavonoid 3',5'-hydroxylase: 127332231.
Naringenin => Apiforol. Naringenin + NADPH + H+ <=> Apiforol + NADP+ (R06610, EC 1.1.1.234). Catalysed by bifunctional dihydroflavonol 4-reductase/flavanone 4-reductase: 127343060.
Naringenin => Apigenin. Naringenin + [Reduced NADPH---hemoprotein reductase] + Oxygen <=> Apigenin + [Oxidized NADPH---hemoprotein reductase] + 2 H2O (R12278, EC 1.14.19.76). Catalysed by flavone synthase II: 127331054.
Dihydrokaempferol => Taxifolin. Dihydrokaempferol + [Reduced NADPH---hemoprotein reductase] + Oxygen <=> Taxifolin + [Oxidized NADPH---hemoprotein reductase] + H2O (R03124, EC 1.14.14.81, 1.14.14.82). Catalysed by flavonoid 3'-monooxygenase: 127307462, 127312600; flavonoid 3',5'-hydroxylase: 127332231.
Dihydrokaempferol => Kaempferol. Dihydrokaempferol + 2-Oxoglutarate + Oxygen <=> Kaempferol + Succinate + CO2 + H2O (R03126, EC 1.14.20.6). Catalysed by flavonol synthase: 127305944, 127319118, 127336784.
Kaempferol => Quercetin. Kaempferol + [Reduced NADPH---hemoprotein reductase] + Oxygen <=> Quercetin + [Oxidized NADPH---hemoprotein reductase] + H2O (R06538, EC 1.14.14.81, 1.14.14.82). Catalysed by flavonoid 3'-monooxygenase: 127307462, 127312600; flavonoid 3',5'-hydroxylase: 127332231.
cis-3,4-Leucopelargonidin => Dihydrokaempferol. cis-3,4-Leucopelargonidin + 2-Oxoglutarate + Oxygen <=> Dihydrokaempferol + Succinate + CO2 + H2O (R06540, EC 1.14.20.4). Catalysed by anthocyanidin synthase: 127311674.
cis-3,4-Leucopelargonidin => Afzelechin. cis-3,4-Leucopelargonidin + NADPH + H+ <=> Afzelechin + NADP+ + H2O (R06615, EC 1.17.1.3). Catalysed by leucoanthocyanidin reductase: 127349037.
Pelargonidin => (-)-Epiafzelechin. (-)-Epiafzelechin + 2 NADP+ <=> Pelargonidin + 2 NADPH + H+ (R06541, EC 1.3.1.77). Catalysed by anthocyanidin reductase: 127319508, 127330289, 127335043, 127336090, 127336091, 127336092, 127336093, 127336094.
p-Coumaroyl-CoA => Naringenin chalcone. p-Coumaroyl-CoA + 3 Malonyl-CoA <=> Naringenin chalcone + 4 CoA + 3 CO2 (R01613, EC 2.3.1.74). Catalysed by chalcone synthase: 127292658, 127292660, 127292662, 127292664, 127294961.
Naringenin chalcone => Naringenin. Naringenin <=> Naringenin chalcone (R02446, EC 5.5.1.6). Catalysed by chalcone isomerase: 127292143, 127300065.
p-Coumaroyl-CoA => 4-Coumaroylshikimate. p-Coumaroyl-CoA + Shikimate <=> CoA + 4-Coumaroylshikimate (R02416, EC 2.3.1.133). Catalysed by shikimate O-hydroxycinnamoyltransferase: 127294551, 127297272, 127297386, 127301529, 127305762, 127306640, 127313857, 127315984, 127316199, 127316482, 127317247, 127317924, 127317929, 127318569, 127336648, 127337163, 127345803.
4-Coumaroylshikimate => 5-O-Caffeoylshikimic acid. 4-Coumaroylshikimate + [Reduced NADPH---hemoprotein reductase] + Oxygen <=> 5-O-Caffeoylshikimic acid + [Oxidized NADPH---hemoprotein reductase] + H2O (R06582, EC 1.14.14.96). Catalysed by 5-O-(4-coumaroyl)-D-quinate 3'-monooxygenase: 127318794, 127344160.
5-O-Caffeoylshikimic acid => Caffeoyl-CoA. 5-O-Caffeoylshikimic acid + CoA <=> Caffeoyl-CoA + Shikimate (R07433, EC 2.3.1.133). Catalysed by shikimate O-hydroxycinnamoyltransferase: 127294551, 127297272, 127297386, 127301529, 127305762, 127306640, 127313857, 127315984, 127316199, 127316482, 127317247, 127317924, 127317929, 127318569, 127336648, 127337163, 127345803.
Caffeoyl-CoA => Feruloyl-CoA. S-Adenosyl-L-methionine + Caffeoyl-CoA <=> S-Adenosyl-L-homocysteine + Feruloyl-CoA (R01942, EC 2.1.1.104). Catalysed by caffeoyl-CoA O-methyltransferase: 127302028, 127318074.
Feruloyl-CoA => Homoeriodictyol chalcone. Feruloyl-CoA + 3 Malonyl-CoA <=> Homoeriodictyol chalcone + 4 CoA + 3 CO2 (R07989, EC 2.3.1.74). Catalysed by chalcone synthase: 127292658, 127292660, 127292662, 127292664, 127294961.
Caffeoyl-CoA => Eriodictyol chalcone. Caffeoyl-CoA + 3 Malonyl-CoA <=> Eriodictyol chalcone + 4 CoA + 3 CO2 (R07988, EC 2.3.1.74). Catalysed by chalcone synthase: 127292658, 127292660, 127292662, 127292664, 127294961.
p-Coumaroyl-CoA => p-Coumaroyl quinic acid. p-Coumaroyl-CoA + Quinate <=> CoA + p-Coumaroyl quinic acid (R07432, EC 2.3.1.133). Catalysed by shikimate O-hydroxycinnamoyltransferase: 127294551, 127297272, 127297386, 127301529, 127305762, 127306640, 127313857, 127315984, 127316199, 127316482, 127317247, 127317924, 127317929, 127318569, 127336648, 127337163, 127345803.
p-Coumaroyl quinic acid => Chlorogenate. p-Coumaroyl quinic acid + [Reduced NADPH---hemoprotein reductase] + Oxygen <=> Chlorogenate + [Oxidized NADPH---hemoprotein reductase] + H2O (R04342, EC 1.14.14.96). Catalysed by 5-O-(4-coumaroyl)-D-quinate 3'-monooxygenase: 127318794, 127344160.
Chlorogenate => Caffeoyl-CoA. Caffeoyl-CoA + Quinate <=> CoA + Chlorogenate (R01945, EC 2.3.1.133). Catalysed by shikimate O-hydroxycinnamoyltransferase: 127294551, 127297272, 127297386, 127301529, 127305762, 127306640, 127313857, 127315984, 127316199, 127316482, 127317247, 127317924, 127317929, 127318569, 127336648, 127337163, 127345803.
Dihydro-4-coumaroyl-CoA => Phloretin. Dihydro-4-coumaroyl-CoA + 3 Malonyl-CoA <=> Phloretin + 4 CoA + 3 CO2 (R12117, EC 2.3.1.74). Catalysed by chalcone synthase: 127292658, 127292660, 127292662, 127292664, 127294961.
Butein <=> Butin (R07995, EC 5.5.1.6). Catalysed by chalcone isomerase: 127292143, 127300065.
Butin => Fustin. Butin + 2-Oxoglutarate + Oxygen <=> Fustin + Succinate + CO2 (R07997, EC 1.14.11.9). Catalysed by naringenin 3-dioxygenase: 127336783.
Fustin => Fisetinidol-4beta-ol. Fisetinidol-4beta-ol + NADP+ <=> Fustin + NADPH + H+ (R07999, EC 1.1.1.219). Catalysed by bifunctional dihydroflavonol 4-reductase/flavanone 4-reductase: 127343060.
Liquiritigenin => Garbanzol. Liquiritigenin + 2-Oxoglutarate + Oxygen <=> Garbanzol + Succinate + CO2 (R07996, EC 1.14.11.9). Catalysed by naringenin 3-dioxygenase: 127336783.
Garbanzol => 5-Deoxyleucopelargonidin. 5-Deoxyleucopelargonidin + NADP+ <=> Garbanzol + NADPH + H+ (R07998, EC 1.1.1.219). Catalysed by bifunctional dihydroflavonol 4-reductase/flavanone 4-reductase: 127343060.
Garbanzol => Fustin. Garbanzol + [Reduced NADPH---hemoprotein reductase] + Oxygen <=> Fustin + [Oxidized NADPH---hemoprotein reductase] + H2O (R08032, EC 1.14.14.82). Catalysed by flavonoid 3'-monooxygenase: 127307462, 127312600.
Liquiritigenin => Butin. Liquiritigenin + [Reduced NADPH---hemoprotein reductase] + Oxygen <=> Butin + [Oxidized NADPH---hemoprotein reductase] + H2O (R08002, EC 1.14.14.82). Catalysed by flavonoid 3'-monooxygenase: 127307462, 127312600.
Cinnamoyl-CoA => Pinocembrin chalcone. Cinnamoyl-CoA + 3 Malonyl-CoA <=> Pinocembrin chalcone + 4 CoA + 3 CO2 (R07987, EC 2.3.1.74). Catalysed by chalcone synthase: 127292658, 127292660, 127292662, 127292664, 127294961.
Pinocembrin chalcone <=> Pinocembrin (R07990, EC 5.5.1.6). Catalysed by chalcone isomerase: 127292143, 127300065.
Pinocembrin => Pinobanksin. Pinocembrin + 2-Oxoglutarate + Oxygen <=> Pinobanksin + Succinate + CO2 (R07993, EC 1.14.11.9). Catalysed by naringenin 3-dioxygenase: 127336783.
Pinobanksin => Galangin. Pinobanksin + 2-Oxoglutarate + Oxygen <=> Galangin + Succinate + CO2 + H2O (R08082, EC 1.14.20.6). Catalysed by flavonol synthase: 127305944, 127319118, 127336784.
Cinnamoyl-CoA => p-Coumaroyl-CoA. Cinnamoyl-CoA + [Reduced NADPH---hemoprotein reductase] + Oxygen <=> p-Coumaroyl-CoA + [Oxidized NADPH---hemoprotein reductase] + H2O (R08815, EC 1.14.14.91). Catalysed by trans-cinnamate 4-monooxygenase: 127308266, 127333043, 127341127, 127344797.

[Modules complete in this genome]
Flavanone biosynthesis, phenylalanine => naringenin (M00137)
Flavonoid biosynthesis, naringenin => pelargonidin (M00138)
